Alanine, aspartate and glutamate metabolism - Corynebacterium freneyi
KEGG pathway cfy00250
Organism: Corynebacterium freneyi (Prokaryotes > Bacteria > Actinomycetota > Corynebacterium)
The steps and any description are KEGG's general ones. This genome's genes are matched to them by orthology.
Class: Metabolism > Amino acid metabolism

[Reactions]
Succinate semialdehyde => Succinate. Succinate semialdehyde + NAD+ + H2O <=> Succinate + NADH + H+ (R00713, EC 1.2.1.16). Catalysed by succinate-semialdehyde dehydrogenase / glutarate-semialdehyde dehydrogenase: I6L56_05340, I6L56_10735.
Succinate semialdehyde => Succinate. Succinate semialdehyde + NADP+ + H2O <=> Succinate + NADPH + H+ (R00714, EC 1.2.1.16, 1.2.1.79). Catalysed by succinate-semialdehyde dehydrogenase / glutarate-semialdehyde dehydrogenase: I6L56_05340, I6L56_10735.
L-Glutamate <=> Ammonia + 2-Oxoglutarate. L-Glutamate + NADP+ + H2O <=> 2-Oxoglutarate + Ammonia + NADPH + H+ (R00248, EC 1.4.1.4). Catalysed by glutamate dehydrogenase (NADP+): gdhA (I6L56_03580).
L-Glutamate => L-Glutamine. ATP + L-Glutamate + Ammonia <=> ADP + Orthophosphate + L-Glutamine (R00253, EC 6.3.1.2). Catalysed by glutamine synthetase: glnA (I6L56_04265), glnA (I6L56_04280), glnA (I6L56_04395).
L-Glutamine => Ammonia + L-Glutamate. L-Glutamine + H2O <=> L-Glutamate + Ammonia (R00256, EC 3.5.1.2, 6.3.5.5). Catalysed by glutaminase: glsA (I6L56_04370); carbamoyl-phosphate synthase large subunit: carB (I6L56_02400); carbamoyl-phosphate synthase small subunit: carA (I6L56_02395); phosphoribosylformylglycinamidine synthase subunit PurQ / glutaminase: purQ (I6L56_06770).
L-Glutamine => Carbamoyl phosphate. 2 ATP + L-Glutamine + HCO3- + H2O <=> 2 ADP + Orthophosphate + L-Glutamate + Carbamoyl phosphate (R00575, EC 6.3.5.5). Catalysed by carbamoyl-phosphate synthase large subunit: carB; carbamoyl-phosphate synthase small subunit: carA.
L-Glutamine => D-Glucosamine 6-phosphate. L-Glutamine + D-Fructose 6-phosphate <=> L-Glutamate + D-Glucosamine 6-phosphate (R00768, EC 2.6.1.16). Catalysed by glutamine---fructose-6-phosphate transaminase (isomerizing): glmS (I6L56_10400).
L-Glutamine => 5-Phosphoribosylamine. 5-Phosphoribosylamine + Diphosphate + L-Glutamate <=> L-Glutamine + 5-Phospho-alpha-D-ribose 1-diphosphate + H2O (R01072, EC 2.4.2.14). Catalysed by amidophosphoribosyltransferase: purF (I6L56_06720).
(S)-1-Pyrroline-5-carboxylate <=> L-Glutamate. (S)-1-Pyrroline-5-carboxylate + NAD+ + 2 H2O <=> L-Glutamate + NADH + H+ (R00707, EC 1.2.1.88). Catalysed by RHH-type transcriptional regulator, proline utilization regulon repressor / proline dehydrogenase / delta 1-pyrroline-5-carboxylate dehydrogenase: I6L56_00365.
(S)-1-Pyrroline-5-carboxylate <=> L-Glutamate. (S)-1-Pyrroline-5-carboxylate + NADP+ + 2 H2O <=> L-Glutamate + NADPH + H+ (R00708, EC 1.2.1.88). Catalysed by RHH-type transcriptional regulator, proline utilization regulon repressor / proline dehydrogenase / delta 1-pyrroline-5-carboxylate dehydrogenase: I6L56_00365.
L-Alanine <=> Pyruvate. L-Alanine + 2-Oxoglutarate <=> Pyruvate + L-Glutamate (R00258, EC 2.6.1.2). Catalysed by alanine-synthesizing transaminase: I6L56_07780.
Pyruvate => L-Alanine. L-Alanine + NAD+ + H2O <=> Pyruvate + Ammonia + NADH + H+ (R00396, EC 1.4.1.1). Catalysed by alanine dehydrogenase: ald (I6L56_07170).
L-Aspartate => Oxaloacetate. L-Aspartate + H2O + Oxygen <=> Oxaloacetate + Ammonia + Hydrogen peroxide (R00357, EC 1.4.3.16). Catalysed by L-aspartate oxidase: nadB (I6L56_03745).
L-Asparagine => L-Aspartate. L-Asparagine + H2O <=> L-Aspartate + Ammonia (R00485, EC 3.5.1.1). Catalysed by L-asparaginase: I6L56_03935.
L-Aspartate => Fumarate. L-Aspartate <=> Fumarate + Ammonia (R00490, EC 4.3.1.1). Catalysed by aspartate ammonia-lyase: aspA (I6L56_02835).
L-Aspartate <=> L-Asparagine. ATP + L-Aspartate + L-Glutamine + H2O <=> AMP + Diphosphate + L-Asparagine + L-Glutamate (R00578, EC 6.3.5.4). Catalysed by asparagine synthase (glutamine-hydrolysing): asnB (I6L56_04195).
L-Aspartate => N6-(1,2-Dicarboxyethyl)-AMP. GTP + IMP + L-Aspartate <=> GDP + Orthophosphate + N6-(1,2-Dicarboxyethyl)-AMP (R01135, EC 6.3.4.4). Catalysed by adenylosuccinate synthase: I6L56_07655.
N6-(1,2-Dicarboxyethyl)-AMP => Fumarate. N6-(1,2-Dicarboxyethyl)-AMP <=> Fumarate + AMP (R01083, EC 4.3.2.2). Catalysed by adenylosuccinate lyase: purB (I6L56_06950).
L-Aspartate => N-Carbamoyl-L-aspartate. Carbamoyl phosphate + L-Aspartate <=> Orthophosphate + N-Carbamoyl-L-aspartate (R01397, EC 2.1.3.2). Catalysed by aspartate carbamoyltransferase catalytic subunit: I6L56_02385.
L-Aspartate => N-(L-Arginino)succinate. ATP + L-Citrulline + L-Aspartate <=> AMP + Diphosphate + N-(L-Arginino)succinate (R01954, EC 6.3.4.5). Catalysed by argininosuccinate synthase: I6L56_03360.
N-(L-Arginino)succinate => Fumarate. N-(L-Arginino)succinate <=> Fumarate + L-Arginine (R01086, EC 4.3.2.1). Catalysed by argininosuccinate lyase: argH (I6L56_03355).
